# Base excision repair - Mycolicibacterium monacense
KEGG pathway mmon03410
Organism: Mycolicibacterium monacense (Prokaryotes > Bacteria > Actinomycetota > Mycolicibacterium)
Derived from the reference map by orthology, which does not show that the pathway is active here.
Class: Genetic Information Processing > Replication and repair

Genes
  nth (EWR22_26025): endonuclease III [K10773; EC 3.2.2.-, 4.2.99.18]
  EWR22_09815: uracil-DNA glycosylase [K03648; EC 3.2.2.27]
  EWR22_25660: A/G-specific adenine glycosylase [K03575; EC 3.2.2.31]
  EWR22_15580: DNA-3-methyladenine glycosylase [K03652; EC 3.2.2.21]
  mutM (EWR22_09905): bifunctional DNA-formamidopyrimidine glycosylase/DNA-(apurinic or apyrimidinic site) lyase [K10563; EC 3.2.2.23, 4.2.99.18]
  EWR22_23430: Fpg/Nei family DNA glycosylase [K10563; EC 3.2.2.23, 4.2.99.18]
  EWR22_06695: Fpg/Nei family DNA glycosylase [K05522; EC 3.2.2.-, 4.2.99.18]
  EWR22_18570: Fpg/Nei family DNA glycosylase [K05522; EC 3.2.2.-, 4.2.99.18]
  EWR22_19810: DNA-3-methyladenine glycosylase 2 family protein [K13529; EC 3.2.2.21]
  tag (EWR22_21720): DNA-3-methyladenine glycosylase I [K01246; EC 3.2.2.20]
  EWR22_15765: uracil-DNA glycosylase [K21929; EC 3.2.2.27]
  EWR22_20405: uracil-DNA glycosylase [K21929; EC 3.2.2.27]
  xth (EWR22_03000): exodeoxyribonuclease III [K01142; EC 3.1.11.2]
  xth (EWR22_06425): exodeoxyribonuclease III [K01142; EC 3.1.11.2]
  EWR22_05245: deoxyribonuclease IV [K01151; EC 3.1.21.2]
  polA (EWR22_15860): DNA polymerase I [K02335; EC 2.7.7.7]
  ligA (EWR22_09545): NAD-dependent DNA ligase LigA [K01972; EC 6.5.1.2]
